Path2Models BMID000000140930: Methane metabolism
Organism: Volvox carteri f. nagariensis
20 reactions and 47 genes.
The model assigns no subsystems; reactions are grouped by the KEGG pathway of their KEGG reaction, so a group may be only a fragment of its pathway. Arrows are two-way because the pipeline did not curate directions.

reaction | equation | compartment | EC | gene rule | PMID
MNXR2184_i: D-fructose-1,6-bisphosphate D-glyceraldehyde-3-phosphate-lyase (glycerone-phosphate-forming) | D-fructofuranose 1,6-bisphosphate(4-) <-> D-glyceraldehyde 3-phosphate + glycerone phosphate | intracellular | 4.1.2.13 | VOLCADRAFT_69480 or VOLCADRAFT_79447 or VOLCADRAFT_82483 or VOLCADRAFT_83313 | -
MNXR39694_i: ATP:D-fructose-6-phosphate 1-phosphotransferase | H(+) + D-fructofuranose 1,6-bisphosphate(4-) + ADP <-> ATP + beta-D-fructofuranose 6-phosphate(2-) | intracellular | 2.7.1.11 | pfk2 [VOLCADRAFT_74177] or pfk1 [VOLCADRAFT_78805] or fbp1 [VOLCADRAFT_103791] | -
MNXR39683_i: D-Fructose-1,6-bisphosphate 1-phosphohydrolase | H2O + D-fructofuranose 1,6-bisphosphate(4-) <-> beta-D-fructofuranose 6-phosphate(2-) + phosphate | intracellular | 3.1.3.11 | fbp1 [VOLCADRAFT_103791] or pfk2 [VOLCADRAFT_74177] or pfk1 [VOLCADRAFT_78805] | -
MNXR453_i: Acetate:CoA ligase (AMP-forming) | diphosphate(3-) + AMP + acetyl-CoA(4-) <-> CoA + acetate + ATP | intracellular | 6.2.1.1 | acs2 [VOLCADRAFT_103924] or acs1 [VOLCADRAFT_58278] | -
MNXR3464_i: (S)-malate:NAD+ oxidoreductase | H(+) + NADH(2-) + oxaloacetate <-> NAD(+) + (S)-malate | intracellular | 1.1.1.299, 1.1.1.37, 1.1.1.38 | VOLCADRAFT_109769 or mdh3 [VOLCADRAFT_75816] or mdh1 [VOLCADRAFT_77493] or mdh2 [VOLCADRAFT_82979] | -
MNXR4184_i: 3-Phospho-D-glycerate:NAD+ 2-oxidoreductase | H(+) + NADH(2-) + 3-phospho-hydroxypyruvate <-> 3-phospho-D-glycerate + NAD(+) | intracellular | 1.1.1.95 | VOLCADRAFT_107347 or VOLCADRAFT_60404 | -
MNXR4195_i: 2-Phospho-D-glycerate 2,3-phosphomutase | 3-phospho-D-glycerate <-> 2-phospho-D-glycerate | intracellular | 5.4.2.1, 5.4.2.4 | pgm2 [VOLCADRAFT_108568] or pgm1 [VOLCADRAFT_108845] or VOLCADRAFT_71079 or pgm4 [VOLCADRAFT_93926] or pgm5 [VOLCADRAFT_96867] | -
MNXR1898_i: 2-phospho-D-glycerate hydro-lyase (phosphoenolpyruvate-forming) | H2O + phosphoenolpyruvate <-> 2-phospho-D-glycerate | intracellular | 4.2.1.11 | VOLCADRAFT_79991 | -
MNXR2769_i: D-Glycerate:NAD+ 2-oxidoreductase | H(+) + NADH(2-) + 3-hydroxypyruvate <-> D-glycerate + NAD(+) | intracellular | 1.1.1.26, 1.1.1.29, 1.1.1.79, 1.1.1.81 | VOLCADRAFT_89593 | -
MNXR640_i: methanol:NAD+ oxidoreductase | H(+) + NADH(2-) + formaldehyde <-> methanol + NAD(+) | intracellular | 1.1.1.244 | cat1 [VOLCADRAFT_74635] | -
MNXR10335_i: Methanol:oxygen oxidereductase | hydrogen peroxide + formaldehyde <-> methanol + dioxygen | intracellular | 1.1.3.13 | cat1 [VOLCADRAFT_74635] | -
MNXR14745_i: methanol:ferricytochrome-c oxidoreductase | 2 H(+) + 2 ferrocytochrome c + formaldehyde <-> methanol + 2 ferricytochrome c | intracellular | 1.1.2.7 | cat1 [VOLCADRAFT_74635] | -
MNXR32268_i: 3-Phosphoserine:2-oxoglutarate aminotransferase | 2-oxoglutarate + O-phospho-L-serine <-> 3-phospho-hydroxypyruvate + L-glutamate | intracellular | 2.6.1.52 | VOLCADRAFT_81234 | -
MNXR4486_i: O-phospho-L-serine phosphohydrolase | H2O + O-phospho-L-serine <-> L-serine + phosphate | intracellular | 3.1.3.2, 3.1.3.26, 3.1.3.3, 3.1.3.8 | VOLCADRAFT_60933 | -
MNXR5465_i: L-Serine:glyoxylate aminotransferase | L-serine + glyoxylate <-> glycine + 3-hydroxypyruvate | intracellular | 2.6.1.45 | VOLCADRAFT_74092 or VOLCADRAFT_75980 or shmt2 [VOLCADRAFT_72779] or shmt3 [VOLCADRAFT_81312] or shmt1 [VOLCADRAFT_84741] | -
MNXR2619_i: 5,10-Methylenetetrahydrofolate:glycine hydroxymethyltransferase | (6R)-5,10-methylenetetrahydrofolate + H2O + glycine <-> L-serine + (6S)-5,6,7,8-tetrahydrofolate | intracellular | 2.1.2.1 | shmt2 [VOLCADRAFT_72779] or shmt3 [VOLCADRAFT_81312] or shmt1 [VOLCADRAFT_84741] or VOLCADRAFT_107582 | -
MNXR4381_i: phosphate:oxaloacetate carboxy-lyase (adding phosphate;phosphoenolpyruvate-forming) | H(+) + oxaloacetate + phosphate <-> CO(2) + H2O + phosphoenolpyruvate | intracellular | 4.1.1.31 | VOLCADRAFT_56464 or VOLCADRAFT_59445 or pck4 [VOLCADRAFT_106350] or pck3 [VOLCADRAFT_81482] | -
MNXR56605_i: pyruvate:ferredoxin 2-oxidoreductase (CoA-acetylating) | H(+) + CO(2) + reduced ferredoxin + acetyl-CoA(4-) <-> CoA + oxidized ferredoxin + pyruvate | intracellular | 1.2.7.-, 1.2.7.1 | VOLCADRAFT_104783 or VOLCADRAFT_108817 or VOLCADRAFT_68179 or VOLCADRAFT_77470 or VOLCADRAFT_79498 or VOLCADRAFT_80947 or dld2 [VOLCADRAFT_83716] or dld1 [VOLCADRAFT_95813] | -
MNXR4414_i: ATP:pyruvate,water phosphotransferase | H2O + pyruvate + ATP <-> 2 H(+) + AMP + phosphoenolpyruvate + phosphate | intracellular | 2.7.9.2 | pyk1 [VOLCADRAFT_68572] or pyk3 [VOLCADRAFT_82954] or pyk4 [VOLCADRAFT_84504] | -
MNXR55332_i: Hydrogen:Coenzyme F420 oxidoreductase | H(+) + reduced coenzyme F420 <-> H(+) + coenzyme gamma-F420-2(4-) + H2 | intracellular | 1.12.98.1 | VOLCADRAFT_93375 | -